One subsystem of AGORA2 Lachnospiraceae nov ERR2221097, a genome-scale metabolic model of Lachnospiraceae nov ERR2221097, version 2.01: 10 reactions and 11 genes.
Reactions are grouped by the subsystem they have in other AGORA2 strains.

reaction | equation | compartment | EC | gene rule | PMID
3,4-Dihydroxy-2-butanone-4-phosphate synthase | D-ribulose 5-phosphate(2-) -> 3,4-dihydroxy-2-butanone 4-phosphate + Formate + H+ | cytoplasm | 4.1.99.12 | ERR2221097.contigs.RAST.CDS.1644 and ERR2221097.contigs.RAST.CDS.1644 | -
riboflavin synthase | 4-(1-D-Ribitylamino)-5-aminouracil + 3,4-dihydroxy-2-butanone 4-phosphate -> 6,7-Dimethyl-8-(1-D-ribityl)lumazine + 2 H2O + phosphate | cytoplasm | 2.5.1.9 | ERR2221097.contigs.RAST.CDS.1645 | -
riboflavin synthase | 2 6,7-Dimethyl-8-(1-D-ribityl)lumazine -> 4-(1-D-Ribitylamino)-5-aminouracil + Riboflavin | cytoplasm | 2.5.1.9 | ERR2221097.contigs.RAST.CDS.1643 | -
Riboflavin Kinase | ATP + Riboflavin -> ADP + FMN + H+ | cytoplasm | 2.7.1.26 | ERR2221097.contigs.RAST.CDS.554 and ERR2221097.contigs.RAST.CDS.554 | -
FMN Adenylyltransferase | ATP + FMN + H+ -> FAD + Diphosphate | cytoplasm | 2.7.7.2 | ERR2221097.contigs.RAST.CDS.554 and ERR2221097.contigs.RAST.CDS.554 | -
GTP cyclohydrolase II | GTP + 3 H2O -> 2,5-Diamino-6-hydroxy-4-(5-phosphoribosylamino)-pyrimidine + Formate + 2 H+ + Diphosphate | cytoplasm | 3.5.4.25 | ERR2221097.contigs.RAST.CDS.1644 | -
diaminohydroxyphosphoribosylaminopyrimidine deaminase | 2,5-Diamino-6-hydroxy-4-(5-phosphoribosylamino)-pyrimidine + H2O + H+ -> 5-Amino-6-(5-phosphoribosylamino)uracil + Ammonium | cytoplasm | 3.5.4.26 | ERR2221097.contigs.RAST.CDS.1642 and ERR2221097.contigs.RAST.CDS.1642 | -
5-amino-6-(5-phosphoribosylamino)uracil reductase | 5-Amino-6-(5-phosphoribosylamino)uracil + H+ + NADPH -> 5-Amino-6-(5-phosphoribitylamino)uracil + NADP+ | cytoplasm | 1.1.1.193 | ERR2221097.contigs.RAST.CDS.1642 | -
pyrimidine phosphatase | 5-Amino-6-(5-phosphoribitylamino)uracil + H2O -> 4-(1-D-Ribitylamino)-5-aminouracil + phosphate | cytoplasm | 3.1.3.- | - | -
GTP diphosphokinase | ATP + GTP -> AMP + Guanosine 3-diphosphate 5-triphosphate + H+ | cytoplasm | 2.7.6.5 | ERR2221097.contigs.RAST.CDS.1016 or ERR2221097.contigs.RAST.CDS.2522 or ERR2221097.contigs.RAST.CDS.2753 or ERR2221097.contigs.RAST.CDS.1662 or ERR2221097.contigs.RAST.CDS.2547 or ERR2221097.contigs.RAST.CDS.660 | -

Subsystem: Vitamin B2 metabolism